seleno-amino acid biosynthesis (plants)

Organism: Elaeis guineensis
Source: OilpalmCyc enzyme list, placed on PMN pathways by enzyme name (computationally predicted pathway/genome database)

Identifier: PWY-6936
Synonyms: Se-amino acid biosynthesis; L-selenocysteine and L-selenomethionine biosynthesis
Pathway class: Other Amino Acid Biosynthesis
Evidence in the reference record: computational

Summary (from the reference record of this pathway):
General Background Selenium is an essential micronutrient for animals and humans but has not yet been proven to be an essential micronutrient for land plants [PMID 11683552, 16307305]. There is evidence, however, of Chlamydomonas proteins that contains a selenocysteine residue suggesting that algal species might also require Se0 [PMID 17105189, 12110581]. The health requirement of Se0 for humans and animals can be met by crops and forage plants that contain selenocompounds. Helianthus annuus among the oilseed crops was shown to be a good source for this micronutrient [PMID 15012198]. In addition, there is evidence that certain seleno-compounds, including selenomethionine, have anti-carcinogenic properties [PMID 14748935]. Despite its importance as a micronutrient, higher concentrations of Se0 are toxic to humans, other animals, and plants largely because transporters and enzymes involved in sulfur and sulfo-compound metabolism can often erroneously substitute Se0 for sulfur and can misincorporate seleno-amino acids into proteins [PMID 21913064, 12753978, 16661781]. In general, plants take up both selenate and selenite from soil. A series of reduction steps converts selenate to selenide / hydrogen selenide and this is assimilated into the seleno-amino acids selenocysteine and selenomethionine [PMID 19309459]. In Se accumulator plants, these seleno-amino acids may be modified to create organic seleno-compounds for storage. Seasonal weeds like Silene gallica and Avena sterilis ludoviciana along with perennial weeds like Cirsium arvense employ this strategy and accumulate high amounts of Se0 [PMID 19800657]. Se accumulation can help to protect plants against attacks by prairie dogs, insects, and fungi (see refs in [PMID 21628258]). Other plants, like Arabidopsis thaliana col generate seleno-compounds as well, but rather than storing them, they transform them into less toxic volatile compounds such as dimethyl selenide (DMSe) that can then be released from the plants [PMID 10759525]. This process is also called phytovolatilization [PMID 19656903]. While these strategies directly benefit the plants that employ them, they can also be put to use for the phytoremediation of seleniferous soils that contain dangerously high amounts of Se0. Numerous insights into endogenous seleno-compound metabolism in plants have been gained through efforts to engineer plants that show improved selenium phytoremediation abilities [PMID 15005814, 19800657, 19893365, 17445958, 10759525]. About this pathway Selenocysteine formation likely parallels the cysteine biosynthetic pathway in plants, and may use many of the same enzymes.The first step in cysteine biosynthesis involes a serine acetyltransferase (SAT). While there is definite evidence of enzymes capable of producing O-acetyl-L-serine in Arabidopsis and many other plant species, these enzymes have not yet been explicitly linked to selenium metabolism in planta. In fact, when SAT activity is compared across different Astragalus species that accumulate vastly different levels of selenium, no correlation is detected [PMID 15941393]. Selenocysteine formation is likely to be catalyzed by O-acetyl-L-serine (thiol) lyase (OAS-TL) enzymes and selenocysteine production in the presence of O-acteyl-serine has been measured in a number of plants including including Pisum sativum (pea), clover, and several Astralagus species. This activity could be competitively inhibited by sulfur, and conversely, cysteine biosynthesis could be competetively inhibited by selenium, arguing that these reactions are catalyzed by the same enzymes. Direct evidence for OAS-TL-based production of selenocysteine has only been demonstrated in the bacteria Paracoccus denitrificans to date [PMID 14692], but it is likely that plant OAS-TLs catalyze this reaction, too. L-selenocystathionine production probably depends on the activity of the cystathionine synthase enzymes that play a comparable role in sulfate metabolism. Over-expression of an Arabidopsis CGS1 enzyme in Brassica juncea appears to increase flux through this pathway and leads to higher levels of volatile selenium compound production [PMID 14618405]. Evidence for activity of the next enzyme in the pathway, β-(seleno)cystathionine lyase can be detected in plant extracts from several species including selenium non-accumulators, such as spinach (see L-cystathione β-lyase / β L-selenocystathionase ), pea and Se accumulators, such as Astragalus bisulcatus. As seen for many other enzymes in this pathway, it is active with both the sulfur and selenium analogs. The final step toward selenomethionine biosynthesis could be catalyzed by at least three different types of enzymes if the proteins involved in methionine biosynthesis II also participate in selenomethionine (Se-Met) metabolism. For instance, E.coli has both cobalamin-dependent (2.1.1.13) and cobalamin-independent enzymes (2.1.1.14) that can catalyze the formation of Se-Met [PMID 11078203]. No cobalamin-independent candidates have been found in Arabidopsis. On the other hand, it does have three cobalamin-independent methionine synthases (see 2.1.14) which could also potentially accept selenohomocysteine, but their role in seleno-amino acid biosynthesis has not yet been tested [PMID 15024005]. These seleno-amino acids can be misincorporated during protein synthesis. To prevent this, selenium accumulating or hyperaccumulating plants typically transform them into non-coding seleno-amino acids, such as Se-methylselenocysteine or other related compounds. Non-accumulating plants employ a different strategy and further metabolize these seleno-amino acids into the production of volatile compounds that can be released into the atmosphere [PMID 16307305].

Reaction steps:
1. L-serine + acetyl-CoA => O-acetyl-L-serine + coenzyme A (EC 2.3.1.30; SERINE-O-ACETTRAN-RXN)
   enzyme: serine acetyltransferase, encoded by p5.00_sc00116_p0026, p5.00_sc00166_p0071, p5.00_sc00014_p0171, p5.00_sc00191_p0003, p5.00_sc00267_p0004, p5.00_sc00267_p0006, p5.00_sc00400_p0002, p5.00_sc00098_p0003, p5.00_sc00098_p0004
2. O-acetyl-L-serine + hydrogen selenide => L-selenocysteine + acetate + H+ (EC 2.5.1.47; RXN-12726)
   no enzyme is linked to this step in the database
3. L-selenocysteine + O-phospho-L-homoserine => phosphate + L-selenocystathionine (EC 2.5.1; RXN-12728)
   no enzyme is linked to this step in the database
4. L-selenocystathionine + H2O => seleno-L-homocysteine + pyruvate + ammonium (EC 4.4.1.13; RXN-12729)
   enzyme: cysteine-S-conjugate beta-lyase, encoded by p5.00_sc00102_p0025, p5.00_sc02952_p0001, p5.00_sc00045_p0132, p5.00_sc00104_p0043, p5.00_sc00104_p0082, p5.00_sc00105_p0012, p5.00_sc00109_p0033, p5.00_sc00049_p0164, p5.00_sc00119_p0023, p5.00_sc00125_p0025, p5.00_sc00053_p0051, p5.00_sc16587_p0001, p5.00_sc00127_p0072, p5.00_sc00133_p0010, p5.00_sc00007_p0131, p5.00_sc00007_p0247, p5.00_sc00007_p0264, p5.00_sc00008_p0246, p5.00_sc00063_p0034, p5.00_sc00009_p0225, p5.00_sc00010_p0005, p5.00_sc00164_p0031, p5.00_sc00167_p0007, p5.00_sc00012_p0062, p5.00_sc00068_p0100, p5.00_sc00182_p0081, p5.00_sc00071_p0003, p5.00_sc00071_p0004, p5.00_sc00071_p0005, p5.00_sc00072_p0027, p5.00_sc00072_p0028, p5.00_sc00015_p0120, p5.00_sc00202_p0016, p5.00_sc00016_p0203, p5.00_sc00216_p0008, p5.00_sc00078_p0022, p5.00_sc00018_p0232, p5.00_sc00232_p0002, p5.00_sc00082_p0029, p5.00_sc00020_p0035, p5.00_sc00001_p0368, p5.00_sc00085_p0068, p5.00_sc00273_p0016, p5.00_sc00274_p0003, p5.00_sc00089_p0026, p5.00_sc00001_p0870, p5.00_sc00091_p0038, p5.00_sc00304_p0005, p5.00_sc00095_p0009, p5.00_sc00027_p0084, p5.00_sc00028_p0001, p5.00_sc00028_p0002, p5.00_sc00030_p0022, p5.00_sc00003_p0421, p5.00_sc00415_p0007, p5.00_sc00576_p0001, p5.00_sc00004_p0194, p5.00_sc00033_p0142, p5.00_sc00655_p0002, p5.00_sc00036_p0074, p5.00_sc00033_p0234, p5.00_sc00697_p0001, p5.00_sc00005_p0139, p5.00_sc00035_p0007, p5.00_sc00555_p0005, p5.00_sc00039_p0088, p5.00_sc00042_p0014, p5.00_sc00042_p0093, p5.00_sc00044_p0046
5. seleno-L-homocysteine + 5-methyltetrahydropteroyl tri-L-glutamate => L-selenomethionine + tetrahydropteroyl tri-L-glutamate (EC 2.1.1.14; RXN-12730)
   no enzyme is linked to this step in the database

Genes (78): p5.00_sc00116_p0026, p5.00_sc00166_p0071, p5.00_sc00014_p0171, p5.00_sc00191_p0003, p5.00_sc00267_p0004, p5.00_sc00267_p0006, p5.00_sc00400_p0002, p5.00_sc00098_p0003, p5.00_sc00098_p0004, p5.00_sc00102_p0025, p5.00_sc02952_p0001, p5.00_sc00045_p0132, p5.00_sc00104_p0043, p5.00_sc00104_p0082, p5.00_sc00105_p0012, p5.00_sc00109_p0033, p5.00_sc00049_p0164, p5.00_sc00119_p0023, p5.00_sc00125_p0025, p5.00_sc00053_p0051, p5.00_sc16587_p0001, p5.00_sc00127_p0072, p5.00_sc00133_p0010, p5.00_sc00007_p0131, p5.00_sc00007_p0247, p5.00_sc00007_p0264, p5.00_sc00008_p0246, p5.00_sc00063_p0034, p5.00_sc00009_p0225, p5.00_sc00010_p0005, p5.00_sc00164_p0031, p5.00_sc00167_p0007, p5.00_sc00012_p0062, p5.00_sc00068_p0100, p5.00_sc00182_p0081, p5.00_sc00071_p0003, p5.00_sc00071_p0004, p5.00_sc00071_p0005, p5.00_sc00072_p0027, p5.00_sc00072_p0028, p5.00_sc00015_p0120, p5.00_sc00202_p0016, p5.00_sc00016_p0203, p5.00_sc00216_p0008, p5.00_sc00078_p0022, p5.00_sc00018_p0232, p5.00_sc00232_p0002, p5.00_sc00082_p0029, p5.00_sc00020_p0035, p5.00_sc00001_p0368, p5.00_sc00085_p0068, p5.00_sc00273_p0016, p5.00_sc00274_p0003, p5.00_sc00089_p0026, p5.00_sc00001_p0870, p5.00_sc00091_p0038, p5.00_sc00304_p0005, p5.00_sc00095_p0009, p5.00_sc00027_p0084, p5.00_sc00028_p0001, p5.00_sc00028_p0002, p5.00_sc00030_p0022, p5.00_sc00003_p0421, p5.00_sc00415_p0007, p5.00_sc00576_p0001, p5.00_sc00004_p0194, p5.00_sc00033_p0142, p5.00_sc00655_p0002, p5.00_sc00036_p0074, p5.00_sc00033_p0234, p5.00_sc00697_p0001, p5.00_sc00005_p0139, p5.00_sc00035_p0007, p5.00_sc00555_p0005, p5.00_sc00039_p0088, p5.00_sc00042_p0014, p5.00_sc00042_p0093, p5.00_sc00044_p0046
